GAS7: predicted functional interactions
Reactome functional interaction network. Organism: Homo sapiens.

GAS7 has a predicted functional interaction (classifier score) with PACSIN1 (0.92).